FMN biosynthesis in Pseudidiomarina salinarum

Class: Cofactor biosynthesis. Proteins placed by automatic annotation (unreviewed entries).

Sub-pathway: FMN from riboflavin (ATP route)
Step 1 of 1: riboflavin kinase (EC 2.7.1.26); FAD synthase (EC 2.7.7.2). Genes: IDSA_01330 (A0A094JFS1)
  riboflavin + ATP = FMN + ADP + H(+) [RHEA:14357]
  FMN + ATP + H(+) = FAD + diphosphate [RHEA:17237]
